Xylose degradation

Organism: Arabidopsis thaliana
Source: Plant Reactome R-ATH-1119451

Inferred computationally, by protein orthology, from the curated rice pathway; names of forms and residue numbers follow that pathway's proteins.

Parent pathway: Carbohydrate metabolism

Steps in order:

Step 1: Xylose isomerase
Inputs: D-xylose
Outputs: D-xylulose
Compartment: cytosol
Catalyst: AT5G57655, xylose isomerase activity (EC 5.3.1.5)
Where:
  D-xylose = aldehydo-D-xylose
Followed by: step 2

Step 2: Xylulokinase
Inputs: ATP + D-xylulose
Outputs: ADP + D-xylulose 5-phosphate + H+
Compartment: cytosol
Catalyst: XK-2, D-xylulokinase activity (EC 2.7.1.17)

Members (2): AT5G57655, XK-2